7,8-dihydroneopterin triphosphate biosynthesis in Sphingomonas melonis

Class: Cofactor biosynthesis. Proteins placed by automatic annotation (unreviewed entries).

Sub-pathway: 7,8-dihydroneopterin triphosphate from GTP
Step 1 of 1: GTP cyclohydrolase I (EC 3.5.4.16). Genes: folE (HD841_002696, A0A7Y9FP96)
  GTP + H2O = 7,8-dihydroneopterin 3'-triphosphate + formate + H(+) [RHEA:17473]
